A KEGG organism pathway
Organism: Granulicella mallensis (Prokaryotes > Bacteria > Acidobacteriota > Granulicella)
Derived from the reference map by orthology, which does not show that the pathway is active here.

## Genes
* AciX8_3223: Heat shock protein Hsp90 [K04079]
* AciX8_R0021: tRNA-Met [K14230]
* AciX8_R0030: tRNA-Met [K14230]
* AciX8_R0052: tRNA-Met [K14230]
* AciX8_0486: Fe-S protein assembly chaperone HscA [K04043]
* AciX8_1665: chaperone protein DnaK [K04043]
* AciX8_1865: chaperonin GroEL [K04077; EC 5.6.1.7]

Name of this pathway: Integrated stress response (ISR) signaling pathway - Granulicella mallensis
KEGG pathway gma04156
Class: Cellular Processes > Cell growth and death
